Organism: Methylomonas denitrificans. Proteins placed by automatic annotation (unreviewed entries).

Member: pyruvate, water dikinase (EC 2.7.9.2). Genes: JT25_017215 (A0A126T7Y2)
  pyruvate + ATP + H2O = phosphoenolpyruvate + AMP + phosphate + 2 H(+) [RHEA:11364]
Member: glucose-6-phosphate isomerase (EC 5.3.1.9). Genes: pgi (JT25_007970, A0A126T2X9)
  alpha-D-glucose 6-phosphate = beta-D-fructose 6-phosphate [RHEA:11816]
Member: triose-phosphate isomerase (EC 5.3.1.1). Genes: tpiA (JT25_004740, A0A126T137)
  D-glyceraldehyde 3-phosphate = dihydroxyacetone phosphate [RHEA:18585]

Pathway: gluconeogenesis (carbohydrate biosynthesis) in Methylomonas denitrificans.
